Predicted complex ANKRD46-ATRN-MGRN1-PSG1
Organism: Homo sapiens
Complex Portal accession: CPX-19591

Components:
- MGRN1 (E3 ubiquitin-protein ligase MGRN1, UniProt O60291)
- ATRN (Attractin, UniProt O75882)
- PSG1 (Pregnancy-specific beta-1-glycoprotein 1, UniProt P11464)
- ANKRD46 (Ankyrin repeat domain-containing protein 46, UniProt Q86W74)

hu.MAP: huMAP3_09819.1
Evidence: machine learning method evidence used in automatic assertion (ECO:0008004)